# Protein modification > phosphorylation > protein serine/threonine phosphatase superfamily > PPP Fe-Zn-dependent phosphatase families > PP2A-class  phosphatase complexes > regulatory component B

Organism: Acer truncatum
Source: MapMan bin assignment (PLAZA 5.0)

Genes assigned to this bin (3):
- Atru.chr9.2514
- Atru.chr7.1039
- Atru.chr1.3660

Identifier: 18.4.25.1.2.2
Parent bin: Protein modification > phosphorylation > protein serine/threonine phosphatase superfamily > PPP Fe-Zn-dependent phosphatase families > PP2A-class  phosphatase complexes
